One subsystem of EMBL GEMs Arthrobacter alpinus ERGS4 06, a genome-scale metabolic model of Arthrobacter alpinus ERGS4 06: 7 reactions and 7 genes.
The model file names no subsystems; reactions are grouped by the subsystem or pathway that their identifiers have in BiGG, VMH, KEGG or MetaCyc, so a group may be only a fragment of its pathway.

- Mycothiol (reduced) + Bimane → 2 H+ + Bimane conjugated mycothiol (mtb) in the cytosol. BMNMSHS, no gene assigned.
- ATP + L-Cysteine + 1D-myo-inositol 2-deoxy-D-glucopyranoside → AMP + 2 H+ + Diphosphate + Cys-1D-myo-inositol 2-deoxy-D-glucopyranoside in the cytosol. Cys-1D-myo-inositol 2-deoxy-D-glucopyranoside synthase, encoded by WP_062288858.1.
- Formyl-CoA + H2O → CoA + Formate + H+ in the cytosol. Formyl coa hydrolase (EC 3.1.2.10), no gene assigned.
- NADP+ + 2 Mycothiol (reduced) ⇌ H+ + NADPH + Mycothiol (oxidized - dimer) in the cytosol. MYCTR, encoded by WP_062289436.1.
- Oxidized glutathione + 2 Mycothiol (reduced) ⇌ 2 Reduced glutathione + Mycothiol (oxidized - dimer) in the cytosol. MYCTR2, encoded by WP_062289436.1.
- Hydrogen peroxide + Methanol → Formaldehyde + 2 H2O in the cytosol. Peroxidase (multiple substrates) (EC 1.11.1.7), no gene assigned.
- Formaldehyde + H2O + NAD+ → Formate + 2 H+ + NADH in the cytosol. Aldehyde dehydrogenase  formaldehyde  NAD (EC 1.2.1.46), encoded by WP_062285624.1 or WP_062288325.1 or WP_062289556.1 or WP_062289699.1 or WP_082634291.1.

Genes: WP_062285624.1, WP_062288325.1, WP_062289556.1, WP_062289699.1, WP_082634291.1, WP_062288858.1, WP_062289436.1

Subsystem: Redox Metabolism